UMP biosynthesis via de novo pathway in Thioalkalivibrio halophilus

Class: Pyrimidine metabolism. Proteins placed by automatic annotation (unreviewed entries).

Sub-pathway: (S)-dihydroorotate from bicarbonate
Step 1 of 3: carbamoyl-phosphate synthase (glutamine-hydrolyzing) (EC 6.3.5.5); glutaminase (EC 3.5.1.2). Genes: carA (B1A74_02470, A0A1V3A0Y7)
  hydrogencarbonate + L-glutamine + 2 ATP + H2O = carbamoyl phosphate + L-glutamate + 2 ADP + phosphate + 2 H(+) [RHEA:18633]
  L-glutamine + H2O = L-glutamate + NH4(+) [RHEA:15889]
Step 1 of 3: carbamoyl-phosphate synthase (glutamine-hydrolyzing) (EC 6.3.5.5); carbamoyl-phosphate synthase (ammonia) (EC 6.3.4.16). Genes: carB (B1A74_02475, A0A1V3A1R7)
  hydrogencarbonate + L-glutamine + 2 ATP + H2O = carbamoyl phosphate + L-glutamate + 2 ADP + phosphate + 2 H(+) [RHEA:18633]
  hydrogencarbonate + NH4(+) + 2 ATP = carbamoyl phosphate + 2 ADP + phosphate + 2 H(+) [RHEA:18029]
Step 2 of 3: aspartate carbamoyltransferase (EC 2.1.3.2). Genes: pyrB (B1A74_07980, A0A1V2ZY40)
  carbamoyl phosphate + L-aspartate = N-carbamoyl-L-aspartate + phosphate + H(+) [RHEA:20013]
Step 3 of 3: dihydroorotase (EC 3.5.2.3). Genes: pyrC (B1A74_08445, A0A1V2ZXS2)
  (S)-dihydroorotate + H2O = N-carbamoyl-L-aspartate + H(+) [RHEA:24296]

Sub-pathway: UMP from orotate
Step 1 of 2: orotate phosphoribosyltransferase (EC 2.4.2.10). Genes: pyrE (B1A74_09150, A0A1V2ZXN9)
  orotidine 5'-phosphate + diphosphate = orotate + 5-phospho-alpha-D-ribose 1-diphosphate [RHEA:10380]
Step 2 of 2: orotidine-5'-phosphate decarboxylase (EC 4.1.1.23). Genes: pyrF (B1A74_01090, A0A1V3A1Y7)
  orotidine 5'-phosphate + H(+) = UMP + CO2 [RHEA:11596]

Not placed at a step:
Member. Genes: pyrD (B1A74_09305, A0A1V2ZXK2)
  (S)-dihydroorotate + A = orotate + AH2 [RHEA:18073]
Other members. Genes: B1A74_09200 (A0A1V2ZXH0)
